EMBL GEMs Treponema bryantii NK4A124: Galactose metabolism
Organism: Treponema bryantii NK4A124
6 reactions and 4 genes.
The model file names no subsystems; reactions are grouped by the subsystem or pathway that their identifiers have in BiGG, VMH, KEGG or MetaCyc, so a group may be only a fragment of its pathway.

1. 6-phospho-beta-galactosidase (6PGALSZ)
   H2O + Lactose-6-phosphate → D-Glucose + D-Galactose 6-phosphate  (cytosol)
   Genes: WP_022932008.1

2. Galactose-6-phosphate isomerase (GAL6PI)
   D-Galactose 6-phosphate ⇌ D-Tagatose 6-phosphate  (cytosol)

3. Galactose 1 phosphate uridylyltransferase (GALT), EC 2.7.7.64
   Alpha-D-Galactose 1-phosphate + H+ + UTP ⇌ Diphosphate + UDPgalactose  (cytosol)
   Genes: WP_022931758.1

4. Raffinose galactohydrolase (RAFGH), EC 3.2.1.22
   H2O + Raffinose → D-Galactose + Sucrose  (cytosol)
   Genes: WP_022933179.1

5. Beta-glucuronidase (tryptophanyl) (GLCAASE3)
   H2O + Tryptophanyl-beta-D-glucuronide → D-Glucuronate + H+ + L-Tryptophan  (cytosol)
   Genes: WP_022932813.1

6. Glucuronosyltransferase (tryptophanyl) (GLCURT)
   L-Tryptophan + UDP-D-glucuronate ⇌ UDP + Tryptophanyl-beta-D-glucuronide  (cytosol)